MapMan bin: Amino acid metabolism > biosynthesis > serine family > cysteine
Species: Eragrostis curvula
Database: MapMan bin assignment (PLAZA 5.0)
Identifier: 4.1.4.2
Parent bin: Amino acid metabolism > biosynthesis > serine family
Child terms with annotated genes: Amino acid metabolism > biosynthesis > serine family > cysteine > serine O-acetyltransferase (SAT) (2); Amino acid metabolism > biosynthesis > serine family > cysteine > O-acetylserine sulfydrylase (OASS) (3)

Amino acid metabolism > biosynthesis > serine family > cysteine > serine O-acetyltransferase (SAT) (2):
EJB05_07684, EJB05_08114

Amino acid metabolism > biosynthesis > serine family > cysteine > O-acetylserine sulfydrylase (OASS) (3):
EJB05_00289 EJB05_32048 EJB05_50096
